Carbohydrate-active enzymes of one genome, by CAZy family (JGI protein ids).
Glycoside Hydrolases (GH) in 177 proteins; GlycosylTransferases (GT) in 109 proteins; Polysaccharide Lyases (PL) in 6 proteins; Carbohydrate Esterases (CE) in 15 proteins; Auxiliary Activitys (AA) in 29 proteins; Carbohydrate-Binding Modules (CBM) in 20 proteins

GH1
  545928
GH2
  543484
  541901
  547028
  542319
GH3
  487413
  601439
  476223
  491423
  476135
  513207
  481462
  474447
  93157
  551037
  537840
  511980
GH5
  599348
  495461
  465080
  507080
  542989
  490724
  359966
  542990
  564105
  541856
  179481
  477135
  602284
  560948
  346284
  602886
  537059
  520492
  569205
  474163
  39415
  513738
  474548
  486189
  543867
  490284
  539576
  574916
GH9
  600757
GH10
  376738
  335218
GH11
  567076
GH12
  507383
GH13
  217587
  505063
  368616
  501929
  480103
  549642
  565082
GH13+GH133
  492259
GH13+GT5
  537834
GH15
  543598
GH15+CBM20
  479259
GH16
  411347
  513503
  523939
  544430
  546609
  525016
  479747
  539323
  485744
  565926
  569736
  480772
GH17
  533431
  476111
  595242
  476208
GH18
  551946
  512556
  544100
  518916
  595277
GH18+CBM5
  548034
  559744
GH18+CBM5+CBM5
  566949
GH20
  597916
  599446
  514054
GH23
  470820
  561310
GH25
  471193
GH26
  559456
  21922
  528227
  490407
  540524
  173225
  513010
GH27
  547669
  513563
GH28
  567971
  549296
  484938
  488548
  542784
  497914
GH29
  551106
  520574
GH30
  246971
  567153
  533078
  480819
GH31
  523820
  602825
  121062
  536424
  506539
  545265
  482568
  569519
GH35
  476001
GH36
  563494
GH37
  541721
GH38
  500011
GH43
  510987
GH43+CBM35
  491337
GH43+CBM91
  554305
  2260
GH45
  534946
  566501
GH47
  555957
  264627
  598397
GH51
  555940
  477442
GH53
  590244
GH55
  544870
GH63
  549931
GH71
  564063
  569152
  506325
  543591
  485117
GH72+CBM43
  475540
GH79
  543430
  529496
  521406
  546565
  336562
GH85
  601133
  557280
GH88
  532834
  559126
GH92
  478446
  543779
GH106
  499135
GH115
  547022
  520522
GH125
  547827
GH127
  536250
GH128
  546622
  486226
GH152
  514298
  358901
GH154
  335268
  542648
GHnc
  550142
  552519
  599077
  493277
  485924
  533867
  490613
GT1
  386710
  495107
  596152
  546670
  386320
  533090
  561172
  539890
  495128
  495112
  602728
  602743
  561421
  561428
  568808
  495142
  541030
  511184
  522386
  542398
  487066
  486497
  539891
  525554
  500585
GT2
  478153
  562474
  474075
  561813
  489221
  541266
  534738
  511746
  536728
  568197
  456183
GT3
  536333
GT4
  575269
  569920
  514183
  589508
  503534
  503536
  541018
  284386
  484252
  533637
GT8
  544735
  564272
  562182
GT15
  543750
  550199
  474386
GT17
  211899
GT20
  475990
  539278
  536129
GT21
  538367
GT22
  537113
  495792
  542480
GT24
  555776
GT31
  563433
  417400
  563424
GT32
  562424
  533148
GT33
  476975
GT35
  536078
GT39
  507993
  539700
  477251
GT47
  561090
  525299
  531160
  477030
  499990
GT48
  560090
GT49
  483260
GT50
  479395
GT57
  554089
  487212
GT58
  534380
GT59
  500599
  599441
GT66
  503707
GT69
  602859
  495368
GT71
  557681
GT76
  591308
GT90
  558488
  461371
  489928
  568256
  522287
  534321
  375397
  534554
  534304
GT139
  565594
  599903
  523981
  565583
  565585
  599901
  565577
  204880
GTnc
  534345
PL14
  547579
  601564
  460903
PL35
  544643
  490810
PL38
  496299
CE4
  545272
  599236
  486886
  474552
  542683
  526729
  518717
CE8
  483843
  498293
CE15
  511008
CE16
  514989
  514992
  459585
  594672
CEnc
  521583
AA1
  568668
  550903
  542140
  558804
  602335
  484394
  556387
  539753
AA2
  478043
AA3
  512413
  565616
  566951
  526492
  475422
  486834
  543861
  479339
  505835
  559876
  546288
  501414
AA4
  515549
AA5
  533218
  527917
  475375
AA6
  486185
AA7
  467562
AA14
  542445
  542443
CBM1+GH5
  581081
CBM13
  595497
CBM13+CBM13
  591762
  568703
CBM18+GH16
  478857
CBM21
  528271
  229121
CBM48
  567582
  540797
CBM48+GH13
  600945
CBM50
  418631
CBM50+CBM50
  546299

This is Calocera viscosa v1 (Calvi1).